XMP biosynthesis via de novo pathway in Psychrobacter nivimaris

Class: Purine metabolism. Proteins placed by automatic annotation (unreviewed entries).

Sub-pathway: XMP from IMP
Step 1 of 1: IMP dehydrogenase (EC 1.1.1.205). Genes: guaB (FQV37_2525, A0A6N7C2L4)
  IMP + NAD(+) + H2O = XMP + NADH + H(+) [RHEA:11708]
